# Protein homeostasis > ubiquitin-proteasome system > ubiquitin-fold protein conjugation > Cullin-based ubiquitylation complexes > CUL4-DDB1 E3 ubiquitin ligase complexes > scaffold component CUL4

Organism: Elaeis guineensis
Source: MapMan bin assignment (PLAZA 5.0)

Genes assigned to this bin (1):
- p5.00_sc00268_p0001

Identifier: 19.2.2.8.3.1
Parent bin: Protein homeostasis > ubiquitin-proteasome system > ubiquitin-fold protein conjugation > Cullin-based ubiquitylation complexes > CUL4-DDB1 E3 ubiquitin ligase complexes
